DTDP-L-rhamnose biosynthesis in Mediterraneibacter faecis

Class: Carbohydrate biosynthesis. Proteins placed by automatic annotation (unreviewed entries).

Other members. Genes: rfbD (GMD21_00235, A0A844KCT7)
